MapMan bin: Protein translocation > mitochondrion > inner mitochondrion membrane TIM translocation system > component B14-7
Species: Setaria viridis
Database: MapMan bin assignment (PLAZA 5.0)
Identifier: 23.2.3.8
Parent bin: Protein translocation > mitochondrion > inner mitochondrion membrane TIM translocation system

Genes assigned to this bin (2):
- LOC117835749 (outer envelope pore protein 16-3, chloroplastic/mitochondrial)
- LOC117844581 (outer envelope pore protein 16-3, chloroplastic/mitochondrial)
